One subsystem of 114527.3 (emmamglass/ProbioticsAndWomensHealth), a genome-scale metabolic model of Mogibacterium diversum: 11 reactions and 10 genes.
The model file names no subsystems; reactions are grouped by the subsystem or pathway that their identifiers have in BiGG, VMH, KEGG or MetaCyc, so a group may be only a fragment of its pathway.
The model names genes by KEGG entries, such as ded:DHBDCA_p2675. These are probably homologs, not this organism's own genes.

reaction | equation | compartment | EC | gene rule | PMID
rxn07474 | UDP-L-Ara4O + L-Glutamate ⇌ UDP-L-Ara4N + 2-Oxoglutarate | cytosol | 2.6.1.87, 2.6.1.92 | ded:DHBDCA_p2675 | -
UDP-N-acetylmuramate:NADP+ oxidoreductase | UDP-MurNAc + NADP ⇌ UDP-N-acetylglucosamine enolpyruvate + NADPH + H+ | cytosol | 1.1.1.158, 1.3.1.98 | mdv:C5Q96_08205 | -
UDP-N-acetylmuramate:NADP+ oxidoreductase | UDP-MurNAc + NAD ⇌ NADH + H+ + UDP-N-acetylglucosamine enolpyruvate | cytosol | 1.1.1.158, 1.3.1.98 | mdv:C5Q96_08205 | -
2,3-diacetamido-2,3-dideoxy-alpha-D-glucuronate 2-epimerase | UDP-2,3-diacetamido-2,3-dideoxy-alpha-D-glucuronate ⇌ UDP-2,3-diacetamido-2,3-dideoxy-alpha-D-mannuronate | cytosol | 5.1.3.23 | mdv:C5Q96_07715 | -
Phosphoglucosamine Mutase | D-Glucosamine phosphate ⇌ D-Glucosamine1-phosphate | cytosol | 5.4.2.10 | mdv:C5Q96_08555 | -
Glucosamine-1-Phosphate N-Acetyltransferase | D-Glucosamine1-phosphate + Acetyl-CoA → CoA + H+ + N-Acetyl-D-glucosamine1-phosphate | cytosol | 2.3.1.157 | mdv:C5Q96_01775 or bmed:GYM46_15885 | -
Udp-N-Acetylglucosamine Diphosphorylase | UTP + N-Acetyl-D-glucosamine1-phosphate ⇌ PPi + UDP-N-acetylglucosamine | cytosol | 2.7.7.23 | mdv:C5Q96_01775 or bmed:GYM46_15885 | -
UDP-N-acetyl-D-glucosamine 2-epimerase | UDP-N-acetylglucosamine ⇌ UDP-N-acetyl-D-mannosamine | cytosol | 5.1.3.14 | mdv:C5Q96_07775 | -
Udp-N-Acetylglucosamine Hydro-Lyase (Inverting; Udp-2-Acetamido-2,6-Dideoxy-Beta-L-Arabino-Hexos-4-Ulose-Forming) | UDP-N-acetylglucosamine → UDP-2-acetamido-2,6-dideoxy-beta-L-arabino-4-hexulose + H2O | cytosol | 4.2.1.115 | gah:GAH_01467 | -
UDP-N-acetyl-D-glucosamine:NAD+ 6-oxidoreductase | H2O + 2 NAD + UDP-N-acetylglucosamine ⇌ UDP-N-acetyl-D-glucosaminouronate + 2 NADH + 3 H+ | cytosol | 1.1.1.136 | mdv:C5Q96_07725 | -
Phosphoenolpyruvate:Udp-N-Acetyl-D-Glucosamine 1-Carboxyvinyl-Transferase | UDP-N-acetylglucosamine + Phosphoenolpyruvate → UDP-N-acetylglucosamine enolpyruvate + Phosphate | cytosol | 2.5.1.7 | mdv:C5Q96_04790 | -

Subsystem: Amino sugar and nucleotide sugar metabolism